L-leucine biosynthesis in Monilinia fructicola

Class: Amino-acid biosynthesis. Proteins placed by automatic annotation (unreviewed entries).

Sub-pathway: L-leucine from 3-methyl-2-oxobutanoate
Step 2 of 4: 3-isopropylmalate dehydratase (EC 4.2.1.33). Genes: EYC84_001873 (A0A5M9JVL2)
  (2R,3S)-3-isopropylmalate = (2S)-2-isopropylmalate [RHEA:32287]
